# Arginine and proline metabolism - Cynara cardunculus var. scolymus (artichoke)
KEGG pathway ccav00330
Organism: Cynara cardunculus var. scolymus (artichoke) (Eukaryotes > Plants > Eudicots > Daisy family)
Projected from a reference pathway through KEGG orthologs, so not all of it need apply to this organism.
Class: Metabolism > Amino acid metabolism

[Proline metabolism (module M00972, complete in this genome)]
1) L-Ornithine <=> L-Glutamate 5-semialdehyde. L-Ornithine + 2-Oxoglutarate <=> L-Glutamate 5-semialdehyde + L-Glutamate (R00667, EC 2.6.1.13). Catalysed by ornithine--oxo-acid transaminase: 112522917.
2) L-Glutamate 5-semialdehyde <=> (S)-1-Pyrroline-5-carboxylate. L-Glutamate 5-semialdehyde <=> (S)-1-Pyrroline-5-carboxylate + H2O (R03314). Non-enzymatic.
3) (S)-1-Pyrroline-5-carboxylate <=> L-Proline. L-Proline + NAD+ <=> (S)-1-Pyrroline-5-carboxylate + NADH + H+ (R01248, EC 1.5.1.2). Catalysed by pyrroline-5-carboxylate reductase: 112526565. Alternatively: L-Proline + NADP+ <=> (S)-1-Pyrroline-5-carboxylate + NADPH + H+ (R01251, EC 1.5.1.2). Catalysed by pyrroline-5-carboxylate reductase: 112526565.
4) L-Proline => (S)-1-Pyrroline-5-carboxylate. L-Proline + Quinone <=> (S)-1-Pyrroline-5-carboxylate + Hydroquinone (R01253, EC 1.5.5.2). Catalysed by proline dehydrogenase: 112515826, 112513688, 112511383.

[Proline biosynthesis, glutamate => proline (module M00015, complete in this genome)]
1) L-Glutamate => L-Glutamyl 5-phosphate. ATP + L-Glutamate <=> ADP + L-Glutamyl 5-phosphate (R00239, EC 2.7.2.11). Catalysed by delta-1-pyrroline-5-carboxylate synthetase: 112504383, 112521641, 112524092.
2) L-Glutamyl 5-phosphate => L-Glutamate 5-semialdehyde. L-Glutamate 5-semialdehyde + Orthophosphate + NADP+ <=> L-Glutamyl 5-phosphate + NADPH + H+ (R03313, EC 1.2.1.41). Catalysed by delta-1-pyrroline-5-carboxylate synthetase: 112504383, 112521641, 112524092.
3) L-Glutamate 5-semialdehyde <=> (S)-1-Pyrroline-5-carboxylate. L-Glutamate 5-semialdehyde <=> (S)-1-Pyrroline-5-carboxylate + H2O (R03314). Non-enzymatic.
4) (S)-1-Pyrroline-5-carboxylate <=> L-Proline. Reaction R01251 (112526565), as in step 3 of module M00972.

[Polyamine biosynthesis, arginine => agmatine => putrescine => spermidine (module M00133, partly present)]
1) L-Arginine => Agmatine. L-Arginine <=> Agmatine + CO2 (R00566, EC 4.1.1.19). Catalysed by arginine decarboxylase: LOC112505533 (112505533), LOC112523960 (112523960).
2) Agmatine => Putrescine. Reaction R01157. No gene is listed for this step.
3) New starting compound: S-Adenosyl-L-methionine => S-Adenosylmethioninamine. S-Adenosyl-L-methionine + H+ <=> S-Adenosylmethioninamine + CO2 (R00178, EC 4.1.1.50). Catalysed by S-adenosylmethionine decarboxylase: 112523141, 112524352, 112522307, 112512402.
4) S-Adenosylmethioninamine + Putrescine => Spermidine. S-Adenosylmethioninamine + Putrescine <=> 5'-Methylthioadenosine + Spermidine (R01920, EC 2.5.1.16). Catalysed by spermidine synthase: 112509411, 112516023, 112524394, 112522469, 112524472.

[Further reactions]
N4-Acetylaminobutanal => 4-Acetamidobutanoate. N4-Acetylaminobutanal + NAD+ + H2O <=> 4-Acetamidobutanoate + NADH + H+ (R05050, EC 1.2.1.3). Catalysed by aldehyde dehydrogenase (NAD+): 112509698, 112502786, 112514659, 112515883, 112511498, 112510787, 112512809, 112520952, 112515215, 112519319; aldehyde dehydrogenase family 7 member A1: 112516483.
L-Glutamate 5-semialdehyde => L-Glutamate. L-Glutamate 5-semialdehyde + NADP+ + H2O <=> L-Glutamate + NADPH + H+ (R13148, EC 1.2.1.88). Catalysed by 1-pyrroline-5-carboxylate dehydrogenase: 112509171, 112511130.
L-Arginine => L-Ornithine. L-Arginine + H2O <=> L-Ornithine + Urea (R00551, EC 3.5.3.1). Catalysed by arginase: 112522501.
L-Arginine => N(omega)-Hydroxyarginine. L-Arginine + Oxygen + NADPH + H+ <=> N(omega)-Hydroxyarginine + NADP+ + H2O (R00558, EC 1.14.13.39). Catalysed by nitric oxide-associated protein 1, plant: 112521376.
N(omega)-Hydroxyarginine => Nitric oxide. NADPH + 2 N(omega)-Hydroxyarginine + 2 Oxygen + H+ <=> NADP+ + 2 Nitric oxide + 2 L-Citrulline + 2 H2O (R00111, EC 1.14.13.39). Catalysed by nitric oxide-associated protein 1, plant: 112521376.
4-Guanidinobutanamide => 4-Guanidinobutanoate. 4-Guanidinobutanamide + H2O <=> 4-Guanidinobutanoate + Ammonia (R03180, EC 3.5.1.4). Catalysed by amidase: 112524081, 112527243, 112528506, 112519404, 112527731.
Agmatine => N-Carbamoylputrescine. Agmatine + H2O <=> N-Carbamoylputrescine + Ammonia (R01416, EC 3.5.3.12). Catalysed by agmatine deiminase: 112509597.
N-Carbamoylputrescine => Putrescine. N-Carbamoylputrescine + H2O <=> Putrescine + CO2 + Ammonia (R01152, EC 3.5.1.53). Catalysed by N-carbamoylputrescine amidase: 112520284.
4-Aminobutyraldehyde => 4-Aminobutanoate. 4-Aminobutyraldehyde + NADP+ + H2O <=> 4-Aminobutanoate + NADPH + H+ (R01986, EC 1.2.1.3). Catalysed by aldehyde dehydrogenase (NAD+): 112509698, 112502786, 112514659, 112515883, 112511498, 112510787, 112512809, 112520952, 112515215, 112519319; aldehyde dehydrogenase family 7 member A1: 112516483.
4-Aminobutyraldehyde => 4-Aminobutanoate. 4-Aminobutyraldehyde + NAD+ + H2O <=> 4-Aminobutanoate + NADH + H+ (R02549, EC 1.2.1.3). Catalysed by aldehyde dehydrogenase (NAD+): 112509698, 112502786, 112514659, 112515883, 112511498, 112510787, 112512809, 112520952, 112515215, 112519319; aldehyde dehydrogenase family 7 member A1: 112516483.
Spermidine => 4-Aminobutyraldehyde. Spermidine + Oxygen + H2O <=> 1,3-Diaminopropane + 4-Aminobutyraldehyde + Hydrogen peroxide (R01914, EC 1.5.3.14). Catalysed by polyamine oxidase: 112519613.
Spermine => Spermidine. Spermine + Oxygen + H2O <=> Spermidine + 3-Aminopropanal + Hydrogen peroxide (R09076, EC 1.5.3.16, 1.5.3.17). Catalysed by spermine oxidase: 112500827, 112517069; polyamine oxidase: 112519613; polyamine oxidase: 112522951, 112527605, 112515135.
Spermidine => Putrescine. Spermidine + Oxygen + H2O <=> Putrescine + 3-Aminopropanal + Hydrogen peroxide (R09077, EC 1.5.3.17). Catalysed by polyamine oxidase: 112522951, 112527605, 112515135.
L-Glutamate 5-semialdehyde => L-Glutamate. L-Glutamate 5-semialdehyde + NAD+ + H2O <=> L-Glutamate + NADH + H+ (R00245, EC 1.2.1.88). Catalysed by 1-pyrroline-5-carboxylate dehydrogenase: 112509171, 112511130.
(S)-1-Pyrroline-5-carboxylate => L-Glutamate. (S)-1-Pyrroline-5-carboxylate + NAD+ + 2 H2O <=> L-Glutamate + NADH + H+ (R00707, EC 1.2.1.88). Catalysed by 1-pyrroline-5-carboxylate dehydrogenase: 112509171, 112511130.
L-Proline => Hydroxyproline. L-Proline + 2-Oxoglutarate + Oxygen <=> Hydroxyproline + Succinate + CO2 (R01252, EC 1.14.11.2). Catalysed by prolyl 4-hydroxylase: 112501787, 112516734, 112527249, 112529226, 112515285, 112513301, 112512397, 112512362, 112515336, 112524693.
L-1-Pyrroline-3-hydroxy-5-carboxylate => Hydroxyproline. Hydroxyproline + NAD+ <=> L-1-Pyrroline-3-hydroxy-5-carboxylate + NADH + H+ (R03291, EC 1.5.1.2). Catalysed by pyrroline-5-carboxylate reductase: 112526565.
L-1-Pyrroline-3-hydroxy-5-carboxylate => Hydroxyproline. Hydroxyproline + NADP+ <=> L-1-Pyrroline-3-hydroxy-5-carboxylate + NADPH + H+ (R03293, EC 1.5.1.2). Catalysed by pyrroline-5-carboxylate reductase: 112526565.
L-4-Hydroxyglutamate semialdehyde => L-erythro-4-Hydroxyglutamate. L-erythro-4-Hydroxyglutamate + NADH + H+ <=> L-4-Hydroxyglutamate semialdehyde + NAD+ + H2O (R05051, EC 1.2.1.88). Catalysed by 1-pyrroline-5-carboxylate dehydrogenase: 112509171, 112511130.
L-erythro-4-Hydroxyglutamate => (4R)-4-Hydroxy-2-oxoglutarate. L-erythro-4-Hydroxyglutamate + 2-Oxoglutarate <=> (4R)-4-Hydroxy-2-oxoglutarate + L-Glutamate (R05052, EC 2.6.1.1). Catalysed by aspartate aminotransferase, chloroplastic: 112521137; aspartate aminotransferase, cytoplasmic: 112502946, 112516562; aspartate aminotransferase, mitochondrial: 112522799.
L-1-Pyrroline-3-hydroxy-5-carboxylate => L-erythro-4-Hydroxyglutamate. L-1-Pyrroline-3-hydroxy-5-carboxylate + NAD+ + 2 H2O <=> L-erythro-4-Hydroxyglutamate + NADH + H+ (R04444, EC 1.2.1.88). Catalysed by 1-pyrroline-5-carboxylate dehydrogenase: 112509171, 112511130.
L-1-Pyrroline-3-hydroxy-5-carboxylate => L-erythro-4-Hydroxyglutamate. L-1-Pyrroline-3-hydroxy-5-carboxylate + NADP+ + 2 H2O <=> L-erythro-4-Hydroxyglutamate + NADPH + H+ (R04445, EC 1.2.1.88). Catalysed by 1-pyrroline-5-carboxylate dehydrogenase: 112509171, 112511130.
Peptide => L-Proline. Peptide + H2O <=> L-Proline + Peptide (R00135, EC 3.4.11.5). Catalysed by proline iminopeptidase: 112516627.

[Modules complete in this genome]
Proline biosynthesis, glutamate => proline (M00015)
Proline degradation, proline => glutamate (M00970)
Proline metabolism (M00972)
